Organism: Rattus norvegicus (translated from human by orthology)

Regulation collected from pathway and interaction resources:
Nr6a1 induces transcription of [this gene product] [ExTRI, GOA; PMID 15236322, 9099702, 9669523]
Phosphorylation at Ser8 by Srpk1 [PhosphoSite]
Phosphorylation at Ser10 by Srpk1 [PhosphoSite]

Target: Prm2
Identifier: P11248
Protein name: Protamine-2